Cysteine and methionine metabolism in Clostridium fungisolvens
Subsystem of Clostridium_fungisolvens_TW1 (FreilichLab/Supplementary_methanogenesis), a genome-scale metabolic model of Clostridium fungisolvens. It holds 20 reactions and 25 genes.
The model file names no subsystems; reactions are grouped by the subsystem or pathway that their identifiers have in BiGG, VMH, KEGG or MetaCyc, so a group may be only a fragment of its pathway.

reaction | equation | compartment | EC | gene rule | PMID
3-sulfolactate bisulfite-lyase | 3-Sulfolactate ⇌ Sulfite + Pyruvate | cytosol_0 | 4.4.1.24 | fig_6666666_901739_peg_4464 | -
Succinyl-CoA:L-homoserine O-succinyltransferase | Succinyl-CoA + L-Homoserine → O-Succinyl-L-homoserine + CoA | cytosol_0 | 2.3.1.46 | fig_6666666_901739_peg_855 | -
O Succinyl L homoserine succinate lyase deaminating 2 oxobutanoate forming | O-Succinyl-L-homoserine + H2O → NH3 + H+ + Succinate + 2-Oxobutyrate | cytosol_0 | 2.5.1.48, 4.3.1.- | fig_6666666_901739_peg_2166 | -
O4 succinyl L homoserine hydrogen sulfide S 3 amino 3 carboxypropyltransferase | O-Succinyl-L-homoserine + H2S → H+ + Succinate + Homocysteine | cytosol_0 | 2.5.1.-, 2.5.1.48 | fig_6666666_901739_peg_3354 or fig_6666666_901739_peg_832 or fig_6666666_901739_peg_3791 or fig_6666666_901739_peg_3790 | -
S-Adenosyl-L-homocysteine hydrolase | S-Adenosyl-homocysteine + H2O ⇌ Adenosine + Homocysteine | cytosol_0 | 3.3.1.1 | fig_6666666_901739_peg_2910 or fig_6666666_901739_peg_2191 | -
5-Methyltetrahydrofolate:L-homocysteine S-methyltransferase | Homocysteine + 5-Methyltetrahydrofolate ⇌ Tetrahydrofolate + L-Methionine | cytosol_0 | 2.1.1.13 | fig_6666666_901739_peg_4681 | -
ATP L methionine S adenosyltransferase | ATP + L-Methionine + H2O → Phosphate + S-Adenosyl-L-methionine + PPi | cytosol_0 | 2.5.1.6 | fig_6666666_901739_peg_3451 | -
S-Adenosyl-L-methionine:DNA (cytosine-5-)-methyltransferase | S-Adenosyl-L-methionine + DNA cytosine → DNA 5-methylcytosine + H+ + S-Adenosyl-homocysteine | cytosol_0 | 2.1.1.37 | fig_6666666_901739_peg_4565 | -
S-Adenosyl-L-homocysteine homocysteinylribohydrolase | S-Adenosyl-homocysteine + H2O ⇌ S-Ribosylhomocysteine + Adenine | cytosol_0 | 3.2.2.9 | fig_6666666_901739_peg_4532 and fig_6666666_901739_peg_2370 and fig_6666666_901739_peg_2301 | -
Methylthioadenosine methylthioribohydrolase | 5-Methylthioadenosine + H2O ⇌ 5-Methylthio-D-ribose + Adenine | cytosol_0 | 3.2.2.16, 3.2.2.9 | fig_6666666_901739_peg_4532 and fig_6666666_901739_peg_2370 and fig_6666666_901739_peg_2301 | -
S adenosyl L methionine carboxy lyase 5 deoxy 5 adenosyl3 aminopropylmethylsulfonium forming | S-Adenosyl-L-methionine + H+ → S-Adenosylmethioninamine + CO2 | cytosol_0 | 4.1.1.50 | fig_6666666_901739_peg_3002 | -
S-Adenosylmethioninamine:putrescine 3-aminopropyltransferase | S-Adenosylmethioninamine + Putrescine → H+ + 5-Methylthioadenosine + Spermidine | cytosol_0 | 2.5.1.16 | fig_6666666_901739_peg_3001 | -
Acetyl-CoA:L-homoserine O-acetyltransferase | Acetyl-CoA + L-Homoserine → O-Acetyl-L-homoserine + CoA | cytosol_0 | 2.3.1.31 | fig_6666666_901739_peg_3759 | -
O acetyl L homoserine acetate lyase L homocysteine forming | O-Acetyl-L-homoserine + H2S2O3 + trdrd → Homocysteine + Sulfite + Acetate + trdox | cytosol_0 | - | fig_6666666_901739_peg_3354 or fig_6666666_901739_peg_832 or fig_6666666_901739_peg_3791 or fig_6666666_901739_peg_3790 | -
O-Acetyl-L-homoserine succinate-lyase (adding cysteine) | O-Acetyl-L-homoserine + L-Cysteine ⇌ H+ + Acetate + Cystathionine | cytosol_0 | 2.5.1.48 | fig_6666666_901739_peg_2166 | -
O acetyl L homoserine hydrogen sulfide S 3 amino 3 carboxypropyltransferase | O-Acetyl-L-homoserine + H2S → H+ + Homocysteine + Acetate | cytosol_0 | 2.5.1.49, 4.2.99.10 | fig_6666666_901739_peg_3354 or fig_6666666_901739_peg_832 or fig_6666666_901739_peg_3791 or fig_6666666_901739_peg_3790 | -
3-Mercaptolactate:NAD+ oxidoreductase | NAD + 3-Mercaptolactate ⇌ NADH + Mercaptopyruvate + H+ | cytosol_0 | 1.1.1.27 | fig_6666666_901739_peg_1254 or fig_6666666_901739_peg_4704 | -
acetyl CoA L serine O acetyltransferase | Acetyl-CoA + L-Serine → O-Acetyl-L-serine + CoA | cytosol_0 | 2.3.1.30 | fig_6666666_901739_peg_408 | -
O3 acetyl L serine hydrogen sulfide 2 amino 2 carboxyethyltransferase | O-Acetyl-L-serine + H2S → H+ + L-Cysteine + Acetate | cytosol_0 | 2.5.1.47, 2.5.1.65 | fig_6666666_901739_peg_407 | -
L Cysteine hydrogen sulfide lyase deaminating pyruvate forming | L-Cysteine + H2O → NH3 + Pyruvate + H2S | cytosol_0 | 4.1.99.1, 4.4.1.1, 4.4.1.28 | fig_6666666_901739_peg_2165 or fig_6666666_901739_peg_592 or fig_6666666_901739_peg_4564 | -

Genes: fig_6666666_901739_peg_2166, fig_6666666_901739_peg_407, fig_6666666_901739_peg_4464, fig_6666666_901739_peg_855, fig_6666666_901739_peg_3354, fig_6666666_901739_peg_832, fig_6666666_901739_peg_3791, fig_6666666_901739_peg_3790, fig_6666666_901739_peg_3759, fig_6666666_901739_peg_3001, fig_6666666_901739_peg_3451, fig_6666666_901739_peg_2165, fig_6666666_901739_peg_592, fig_6666666_901739_peg_4564, fig_6666666_901739_peg_4532, fig_6666666_901739_peg_2370, fig_6666666_901739_peg_2301, fig_6666666_901739_peg_2910, fig_6666666_901739_peg_2191, fig_6666666_901739_peg_4565, fig_6666666_901739_peg_1254, fig_6666666_901739_peg_4704, fig_6666666_901739_peg_3002, fig_6666666_901739_peg_408, fig_6666666_901739_peg_4681